NAD(+) biosynthesis in Brevibacterium rongguiense

Class: Cofactor biosynthesis. Proteins placed by automatic annotation (unreviewed entries).

Sub-pathway: nicotinate D-ribonucleotide from nicotinate
Step 1 of 1: nicotinate phosphoribosyltransferase (EC 6.3.4.21). Genes: GSY69_11785 (A0A6N9H9C9)
  5-phospho-alpha-D-ribose 1-diphosphate + nicotinate + ATP + H2O = nicotinate beta-D-ribonucleotide + ADP + phosphate + diphosphate [RHEA:36163]

Sub-pathway: deamido-NAD(+) from nicotinate D-ribonucleotide
Step 1 of 1: nicotinate-nucleotide adenylyltransferase (EC 2.7.7.18). Genes: nadD (GSY69_12915, A0A6N9H9Y3)
  nicotinate beta-D-ribonucleotide + ATP + H(+) = deamido-NAD(+) + diphosphate [RHEA:22860]

Sub-pathway: NAD(+) from deamido-NAD(+) (ammonia route)
Step 1 of 1: NAD(+) synthase (EC 6.3.1.5). Genes: nadE (GSY69_11210, A0A6N9H904)
  deamido-NAD(+) + NH4(+) + ATP = AMP + diphosphate + NAD(+) + H(+) [RHEA:21188]

Sub-pathway: quinolinate from L-kynurenine
Step 2 of 3: kynureninase (EC 3.7.1.3). Genes: GSY69_03300 (A0A6N9H4N7)
  3-hydroxy-L-kynurenine + H2O = 3-hydroxyanthranilate + L-alanine + H(+) [RHEA:25143]
  L-kynurenine + H2O = anthranilate + L-alanine + H(+) [RHEA:16813]
